Organism: Actinacidiphila yanglinensis. Proteins placed by automatic annotation (unreviewed entries).

Member: glycine hydroxymethyltransferase (EC 2.1.2.1). Genes: glyA (SAMN05216223_102588, A0A1H5W7R7), glyA (SAMN05216223_110216, A0A1H6CWH5), glyA (SAMN05216223_11558, A0A1H6DGU2)
  (6R)-5,10-methylene-5,6,7,8-tetrahydrofolate + glycine + H2O = (6S)-5,6,7,8-tetrahydrofolate + L-serine [RHEA:15481]
Member: methylenetetrahydrofolate reductase (NADH) (EC 1.5.1.54); methylenetetrahydrofolate reductase [NAD(P)H] (EC 1.5.1.20). Genes: SAMN05216223_101535 (A0A1H5TK10), SAMN05216223_1286 (A0A1H6E747)
  (6S)-5-methyl-5,6,7,8-tetrahydrofolate + NAD(+) = (6R)-5,10-methylene-5,6,7,8-tetrahydrofolate + NADH + H(+) [RHEA:19821]
Member: methylenetetrahydrofolate dehydrogenase (NADP(+)) (EC 1.5.1.5); methenyltetrahydrofolate cyclohydrolase (EC 3.5.4.9). Genes: folD (SAMN05216223_10780, A0A1H6BPM2), folD (SAMN05216223_107362, A0A1H6BYB4)
  (6R)-5,10-methylene-5,6,7,8-tetrahydrofolate + NADP(+) = (6R)-5,10-methenyltetrahydrofolate + NADPH [RHEA:22812]
  (6R)-5,10-methenyltetrahydrofolate + H2O = (6R)-10-formyltetrahydrofolate + H(+) [RHEA:23700]

Pathway: tetrahydrofolate interconversion (one-carbon metabolism) in Actinacidiphila yanglinensis.
